EMBL GEMs Treponema berlinense ATCC BAA 909: Aromatic Compound degradation
Organism: Treponema berlinense ATCC BAA 909
4 reactions.
The model file names no subsystems; reactions are grouped by the subsystem or pathway that their identifiers have in BiGG, VMH, KEGG or MetaCyc, so a group may be only a fragment of its pathway.

1. Benzoylsuccinyl-CoA thiolase
   CoA + 4 H+ + O-Succinylbenzoyl-CoA ⇌ Succinyl-CoA + Benzoyl-CoA  (cytosol)

2. Benzyl alcohol dehydrogenase, EC 1.1.1.90
   NAD+ + Benzyl alcohol ⇌ H+ + NADH + Benzaldehyde  (cytosol)

3. Benzaldehyde dehydrogenase, EC 1.2.1.29
   H2O + NAD+ + Benzaldehyde → 2 H+ + NADH + Benzoate  (cytosol)

4. Benzoate CoA ligase, EC 6.2.1.25
   ATP + CoA + 4 H+ + Benzoate → AMP + Diphosphate + Benzoyl-CoA  (cytosol)